Organism: Alkalibaculum sporogenes. Proteins placed by automatic annotation (unreviewed entries).

Sub-pathway: glycine from L-serine
Step 1 of 1: glycine hydroxymethyltransferase (EC 2.1.2.1). Genes: glyA (GC105_05060, A0A6A7K6S0)
  (6R)-5,10-methylene-5,6,7,8-tetrahydrofolate + glycine + H2O = (6S)-5,6,7,8-tetrahydrofolate + L-serine [RHEA:15481]

Pathway: glycine biosynthesis (amino-acid biosynthesis) in Alkalibaculum sporogenes.
